Organism: Solanum lycopersicum
Source: MapMan bin assignment (MapMan store resource 539)

Genes assigned to this bin (1):
- LOC101258104 (UPF0603 protein At1g54780, chloroplastic)

MapMan bin: Photosynthesis > photophosphorylation > photosystem II > assembly > assembly factor (Psb32)
Identifier: 1.1.1.3.11
Parent bin: Photosynthesis > photophosphorylation > photosystem II > assembly
